Organism: Sphingobacterium paramultivorum. Proteins placed by automatic annotation (unreviewed entries).

Sub-pathway: phenylpyruvate from prephenate
Step 1 of 1: prephenate dehydratase (EC 4.2.1.51). Genes: HS960_25495 (A0A7G5E9W6)
  prephenate + H(+) = 3-phenylpyruvate + CO2 + H2O [RHEA:21648]

Pathway: L-phenylalanine biosynthesis (amino-acid biosynthesis) in Sphingobacterium paramultivorum.
